Primary bile acid biosynthesis in unclassified Clostridiales Family XIII. Incertae Sedis (metagenomic species pangenome msp_1053)
Subsystem of Gut microbiome atlas model msp_1053, a genome-scale metabolic model of unclassified Clostridiales Family XIII. Incertae Sedis (metagenomic species pangenome msp_1053). It holds 8 reactions.
The model file names no subsystems; reactions are grouped by the subsystem or pathway that their identifiers have in BiGG, VMH, KEGG or MetaCyc, so a group may be only a fragment of its pathway.

1. Taurocholate amidohydrolase (rxn02015), EC 3.5.1.24
   H2O + Taurocholate <-> Taurine + Cholate  (cytosol)

2. chenodeoxycholoyltaurine amidohydrolase (rxn02796), EC 3.5.1.24, 3.5.1.74
   H2O + Taurochenodeoxycholate <-> Taurine + Chenodiol  (cytosol)

3. Glycochenodeoxycholate amidohydrolase (rxn02795), EC 3.5.1.24
   H2O + Glycochenodeoxycholate <-> Glycine + Chenodiol  (cytosol)

4. Glycocholate amidohydrolase (rxn04068), EC 3.5.1.24
   H2O + Glycocholate <-> Glycine + Cholate  (cytosol)

5. 3alpha,7alpha-Dihydroxy-5beta-cholestane:NAD+ oxidoreductase (rxn03292), EC 1.1.1.50, 1.1.1.53
   NADH + H+ + 7alpha-Hydroxy-5beta-cholestan-3-one -> NAD + 5beta-Cholestane-3alpha,7alpha-diol  (cytosol)

6. 3alpha,7alpha-Dihydroxy-5beta-cholestane:NADP+ oxidoreductase (rxn03293), EC 1.1.1.50, 1.1.1.53
   NADPH + H+ + 7alpha-Hydroxy-5beta-cholestan-3-one -> NADP + 5beta-Cholestane-3alpha,7alpha-diol  (cytosol)

7. 3alpha,7alpha,12alpha-Trihydroxy-5beta-cholestane:NAD+ (rxn03295), EC 1.1.1.50, 1.1.1.53
   NADH + H+ + 7alpha,12alpha-Dihydroxy-5beta-cholestan-3-one -> NAD + 3alpha,7alpha,12alpha-Trihydroxycoprostane  (cytosol)

8. 3alpha,7alpha,12alpha-Trihydroxy-5beta-cholestane:NADP+ (rxn03296), EC 1.1.1.50, 1.1.1.53
   NADPH + H+ + 7alpha,12alpha-Dihydroxy-5beta-cholestan-3-one -> NADP + 3alpha,7alpha,12alpha-Trihydroxycoprostane  (cytosol)